EMBL GEMs Parvibaculum lavamentivorans DS 1: Putative Transporters
Organism: Parvibaculum lavamentivorans DS 1
5 reactions and 3 genes.
The model file names no subsystems; reactions are grouped by the subsystem or pathway that their identifiers have in BiGG, VMH, KEGG or MetaCyc, so a group may be only a fragment of its pathway.

1. D-glucarate transport via proton symport, reversible
   D-Glucarate [extracellular space] + H+ [extracellular space] <-> D-Glucarate [cytosol] + H+ [cytosol]

2. 4-aminobutyrate/glutamate antiport
   4-Aminobutanoate [cytosol] + L-Glutamate [extracellular space] <-> L-Glutamate [cytosol] + 4-Aminobutanoate [extracellular space]
   Genes: WP_012110029.1

3. 3-hydroxycinnamic acid transport via proton symport, reversible
   3-hydroxycinnamic acid [extracellular space] + H+ [extracellular space] <-> 3-hydroxycinnamic acid [cytosol] + H+ [cytosol]
   Genes: WP_012111634.1

4. 3-(3-hydroxyphenyl)propionate transport via proton symport, reversible
   3-(3-hydroxy-phenyl)propionate [extracellular space] + H+ [extracellular space] <-> 3-(3-hydroxy-phenyl)propionate [cytosol] + H+ [cytosol]
   Genes: WP_012111634.1

5. 3-phenylpropionate transport via proton symport, reversible
   H+ [extracellular space] + Phenylpropanoate [extracellular space] <-> H+ [cytosol] + Phenylpropanoate [cytosol]
   Genes: WP_012111423.1

Genes: WP_012110029.1, WP_012111634.1, WP_012111423.1